A KEGG organism pathway
Organism: Enterococcus montenegrensis (Prokaryotes > Bacteria > Bacilli > Enterococcus)
Derived from the reference map by orthology, which does not show that the pathway is active here.
Only part of this genome's gene assignments is listed here.

Interactions and regulation (reference wiring, genes placed by orthology):
  Key: -> activation, -| inhibition, => induced expression, =| repressed expression, --- binding, -+- dissociation, ..> indirect effect, -/- lost interaction, ... state change.
  ptsP -> P3T75_07725 [ptsH] (phosphorylation)
  P3T75_07725 [ptsH] -> P3T75_13040 [crr]/P3T75_13480 [crr]; nagE; the complex of malX + P3T75_13040 [crr]/P3T75_13480 [crr]; P3T75_01990 [scrA]/P3T75_13485 [scrA]; P3T75_00050 [bglF]/P3T75_08725 [bglF]; the complex of treP + P3T75_13040 [crr]/P3T75_13480 [crr]; the complex of P3T75_03235 [lacE]/P3T75_04645 [lacE] + P3T75_03230 [lacF]/P3T75_04640 [lacF]; the complex of celB/P3T75_08515 [celB]/P3T75_13370 [celB] + P3T75_08525 [celA] group (P3T75_08525 [celA], P3T75_08920 [celA], P3T75_09535 [celA], P3T75_13375 [celA]) + P3T75_08520 [celC]/P3T75_09525 [celC]/P3T75_13380 [celC]; the complex of P3T75_02685 [manZ]/P3T75_09205 [manZ] + P3T75_02680 [manY]/P3T75_07175 [manY]/P3T75_09210 [manY] + P3T75_00100 [manXa]/P3T75_09215 [manX]/P3T75_09220 [manX]; P3T75_00105 [sorB]; the complex of agaV + P3T75_03100 [agaE] + P3T75_03095 [agaW] + P3T75_03080 [agaF]; P3T75_03080 [agaF]; P3T75_11260 [srlB]; the complex of P3T75_12620 [gatB]/P3T75_13405 [gatB] + P3T75_12615 [gatC]/P3T75_13400 [gatC] + P3T75_12625 [gatA]/P3T75_13410 [gatA]; the complex of P3T75_07170 [gfrD]/P3T75_12495 [gfrD] + P3T75_02680 [manY]/P3T75_07175 [manY]/P3T75_12500 [gfrC] + P3T75_02675 [gfrB]/P3T75_07180 [gfrB]/P3T75_12505 [gfrB] + P3T75_02670 [gfrA]/P3T75_07185 [gfrA]/P3T75_12510 [gfrA]; the complex of P3T75_02095 [gatB] + P3T75_02090 [gatC] + P3T75_02105 [gatA] (phosphorylation)
  P3T75_13040 [crr]/P3T75_13480 [crr] is linked to D-Glucose 6-phosphate (relation type not given)
  The complex of P3T75_02685 [manZ]/P3T75_09205 [manZ] + P3T75_02680 [manY]/P3T75_07175 [manY]/P3T75_09210 [manY] + P3T75_00100 [manXa]/P3T75_09215 [manX]/P3T75_09220 [manX] is linked to D-Mannose 6-phosphate (relation type not given)
  nagE is linked to N-Acetyl-D-glucosamine 6-phosphate (relation type not given)
  The complex of malX + P3T75_13040 [crr]/P3T75_13480 [crr] is linked to Maltose 6'-phosphate/D-Glucose 6-phosphate (relation type not given)
  The complex of P3T75_07170 [gfrD]/P3T75_12495 [gfrD] + P3T75_02680 [manY]/P3T75_07175 [manY]/P3T75_12500 [gfrC] + P3T75_02675 [gfrB]/P3T75_07180 [gfrB]/P3T75_12505 [gfrB] + P3T75_02670 [gfrA]/P3T75_07185 [gfrA]/P3T75_12510 [gfrA] is linked to Fructoselysine 6-phosphate/Glucoselysine-6-phosphate (relation type not given)
  P3T75_00105 [sorB] is linked to Sorbose 1-phosphate (relation type not given)
  P3T75_00050 [bglF]/P3T75_08725 [bglF] is linked to Arbutin 6-phosphate/Salicin 6-phosphate (relation type not given)
  P3T75_01990 [scrA]/P3T75_13485 [scrA] is linked to Sucrose 6-phosphate (relation type not given)
  P3T75_13040 [crr]/P3T75_13480 [crr] is linked to Arbutin 6-phosphate/Salicin 6-phosphate/6-Phospho-beta-D-glucosyl-(1,4)-D-glucose (relation type not given)
  P3T75_03080 [agaF] is linked to D-Galactosamine 6-phosphate (relation type not given)
  The complex of agaV + P3T75_03100 [agaE] + P3T75_03095 [agaW] + P3T75_03080 [agaF] is linked to N-Acetyl-D-galactosamine 6-phosphate (relation type not given)
  P3T75_13040 [crr]/P3T75_13480 [crr] is linked to N-Acetylmuramic acid 6-phosphate (relation type not given)
  The complex of treP + P3T75_13040 [crr]/P3T75_13480 [crr] is linked to alpha,alpha'-Trehalose 6-phosphate (relation type not given)
  The complex of P3T75_12620 [gatB]/P3T75_13405 [gatB] + P3T75_12615 [gatC]/P3T75_13400 [gatC] + P3T75_12625 [gatA]/P3T75_13410 [gatA] is linked to Galactitol 1-phosphate (relation type not given)
  P3T75_11260 [srlB] is linked to Sorbitol 6-phosphate (relation type not given)
  The complex of P3T75_03235 [lacE]/P3T75_04645 [lacE] + P3T75_03230 [lacF]/P3T75_04640 [lacF] is linked to Lactose 6'-phosphate (relation type not given)
  The complex of P3T75_02095 [gatB] + P3T75_02090 [gatC] + P3T75_02105 [gatA] is linked to D-Galactose 6-phosphate (relation type not given)
  The complex of celB/P3T75_08515 [celB]/P3T75_13370 [celB] + P3T75_08525 [celA] group + P3T75_08520 [celC]/P3T75_09525 [celC]/P3T75_13380 [celC] is linked to N,N'-Diacetylchitobiose 6'-phosphate/6-Phospho-beta-D-glucosyl-(1,4)-D-glucose (relation type not given)
  P3T75_07725 [ptsH] -> P3T75_06465 [fruA]/P3T75_10265 [fruA]/P3T75_10260 [fruB] (phosphorylation)
  D-Glucose is linked to P3T75_13040 [crr]/P3T75_13480 [crr] (relation type not given)
  D-Mannose is linked to the complex of P3T75_02685 [manZ]/P3T75_09205 [manZ] + P3T75_02680 [manY]/P3T75_07175 [manY]/P3T75_09210 [manY] + P3T75_00100 [manXa]/P3T75_09215 [manX]/P3T75_09220 [manX] (relation type not given)
  pfkB is linked to beta-D-Fructose 1,6-bisphosphate (relation type not given)
  N-Acetyl-D-glucosamine is linked to nagE (relation type not given)
  Maltose/D-Glucose is linked to the complex of malX + P3T75_13040 [crr]/P3T75_13480 [crr] (relation type not given)
  Sorbose is linked to P3T75_00105 [sorB] (relation type not given)
  Fructoselysine/Glucoselysine is linked to the complex of P3T75_07170 [gfrD]/P3T75_12495 [gfrD] + P3T75_02680 [manY]/P3T75_07175 [manY]/P3T75_12500 [gfrC] + P3T75_02675 [gfrB]/P3T75_07180 [gfrB]/P3T75_12505 [gfrB] + P3T75_02670 [gfrA]/P3T75_07185 [gfrA]/P3T75_12510 [gfrA] (relation type not given)
  Sucrose is linked to P3T75_01990 [scrA]/P3T75_13485 [scrA] (relation type not given)
  Arbutin/Salicin is linked to P3T75_00050 [bglF]/P3T75_08725 [bglF] (relation type not given)
  Arbutin/Salicin/Cellobiose is linked to P3T75_13040 [crr]/P3T75_13480 [crr] (relation type not given)
  N-Acetyl-D-galactosamine is linked to the complex of agaV + P3T75_03100 [agaE] + P3T75_03095 [agaW] + P3T75_03080 [agaF] (relation type not given)
  D-Galactosamine is linked to P3T75_03080 [agaF] (relation type not given)
  alpha,alpha-Trehalose is linked to the complex of treP + P3T75_13040 [crr]/P3T75_13480 [crr] (relation type not given)
  N-Acetylmuramate is linked to P3T75_13040 [crr]/P3T75_13480 [crr] (relation type not given)
  D-Sorbitol is linked to P3T75_11260 [srlB] (relation type not given)
  Galactitol is linked to the complex of P3T75_12620 [gatB]/P3T75_13405 [gatB] + P3T75_12615 [gatC]/P3T75_13400 [gatC] + P3T75_12625 [gatA]/P3T75_13410 [gatA] (relation type not given)
  Lactose is linked to the complex of P3T75_03235 [lacE]/P3T75_04645 [lacE] + P3T75_03230 [lacF]/P3T75_04640 [lacF] (relation type not given)
  D-Galactose is linked to the complex of P3T75_02095 [gatB] + P3T75_02090 [gatC] + P3T75_02105 [gatA] (relation type not given)
  Cellobiose/Chitobiose is linked to the complex of celB/P3T75_08515 [celB]/P3T75_13370 [celB] + P3T75_08525 [celA] group + P3T75_08520 [celC]/P3T75_09525 [celC]/P3T75_13380 [celC] (relation type not given)

Genes:
  pfkB (P3T75_06470): 1-phosphofructokinase [K00882; EC 2.7.1.56]
  P3T75_03080: PTS sugar transporter subunit IIA [K02744; EC 2.7.1.-]
  agaV (P3T75_03090): PTS N-acetylgalactosamine transporter subunit IIB [K02745; EC 2.7.1.-]
  P3T75_03095: PTS sugar transporter subunit IIC [K02746]
  P3T75_03100: PTS system mannose/fructose/sorbose family transporter subunit IID [K02747]
  P3T75_11430: alpha-glucoside-specific PTS transporter subunit IIBC [K02750; EC 2.7.1.208, 2.7.1.-]
  P3T75_00050: beta-glucoside-specific PTS transporter subunit IIABC [K02757; EC 2.7.1.-]
  P3T75_08725: beta-glucoside-specific PTS transporter subunit IIABC [K02757; EC 2.7.1.-]
  P3T75_08520: PTS lactose/cellobiose transporter subunit IIA [K02759; EC 2.7.1.196, 2.7.1.205]
  P3T75_09525: PTS cellobiose transporter subunit IIA [K02759; EC 2.7.1.196, 2.7.1.205]
  P3T75_13380: PTS lactose/cellobiose transporter subunit IIA [K02759; EC 2.7.1.196, 2.7.1.205]
  P3T75_08525: PTS sugar transporter subunit IIB [K02760; EC 2.7.1.196, 2.7.1.205]
  P3T75_08920: PTS sugar transporter subunit IIB [K02760; EC 2.7.1.196, 2.7.1.205]
  P3T75_09535: PTS cellobiose transporter subunit IIB [K02760; EC 2.7.1.196, 2.7.1.205]
  P3T75_13375: hypothetical protein [K02760; EC 2.7.1.196, 2.7.1.205]
  P3T75_08515: PTS sugar transporter subunit IIC [K02761]
  celB (P3T75_09515): PTS cellobiose transporter subunit IIC [K02761]
  P3T75_13370: PTS transporter subunit EIIC [K02761]
  P3T75_10260: fructose PTS transporter subunit IIA [K02768; EC 2.7.1.202]
  P3T75_06465: fructose-specific PTS transporter subunit EIIC [K02770; EC 2.7.1.202]
  P3T75_10265: fructose-specific PTS transporter subunit EIIC [K02770; EC 2.7.1.202]
  P3T75_12625: PTS sugar transporter subunit IIA [K02773; EC 2.7.1.200]
  P3T75_13410: PTS sugar transporter subunit IIA [K02773; EC 2.7.1.200]
  P3T75_12620: PTS sugar transporter subunit IIB [K02774; EC 2.7.1.200]
  P3T75_13405: PTS sugar transporter subunit IIB [K02774; EC 2.7.1.200]
  P3T75_12615: PTS transporter subunit IIC [K02775]
  P3T75_13400: PTS transporter subunit IIC [K02775]
  P3T75_13040: PTS glucose transporter subunit IIA [K02777; EC 2.7.1.-]
  P3T75_13480: PTS glucose transporter subunit IIA [K02777; EC 2.7.1.-]
  P3T75_11260: PTS glucitol/sorbitol transporter subunit IIA [K02781; EC 2.7.1.198]
  P3T75_07725: phosphocarrier protein HPr [K02784]
  P3T75_03230: PTS lactose/cellobiose transporter subunit IIA [K02786; EC 2.7.1.207]
  P3T75_04640: PTS lactose/cellobiose transporter subunit IIA [K02786; EC 2.7.1.207]
  P3T75_03235: PTS lactose transporter subunit IIBC [K02788; EC 2.7.1.207]
  P3T75_04645: lactose-specific PTS transporter subunit EIIC [K02788; EC 2.7.1.207]
  malX (P3T75_02280): maltose/glucose-specific PTS transporter subunit IIBC [K02791; EC 2.7.1.199, 2.7.1.208]
  malX (P3T75_13030): maltose/glucose-specific PTS transporter subunit IIBC [K02791; EC 2.7.1.199, 2.7.1.208]
  P3T75_00100: PTS fructose transporter subunit IIA [K02793; EC 2.7.1.191]
  P3T75_09215: mannose/fructose/sorbose PTS transporter subunit IIB [K02794; EC 2.7.1.191]
  P3T75_09220: mannose/fructose/sorbose PTS transporter subunit IIB [K02794; EC 2.7.1.191]
  P3T75_02680: PTS sugar transporter subunit IIC [K02795, K19508]
  P3T75_07175: PTS sugar transporter subunit IIC [K02795, K19508]
  P3T75_09210: PTS mannose/fructose/sorbose transporter subunit IIC [K02795]
  P3T75_02685: PTS system mannose/fructose/sorbose family transporter subunit IID [K02796]
  P3T75_09205: PTS system mannose/fructose/sorbose family transporter subunit IID [K02796]
  nagE (P3T75_09705): N-acetylglucosamine-specific PTS transporter subunit IIBC [K02804; EC 2.7.1.193]
  P3T75_01990: glucose PTS transporter subunit IIA [K02810; EC 2.7.1.211]
  P3T75_13485: PTS transporter subunit EIIC [K02810; EC 2.7.1.211]
  P3T75_00105: PTS sugar transporter subunit IIB [K02813; EC 2.7.1.206]
  treP (P3T75_12640): PTS system trehalose-specific EIIBC component [K02819; EC 2.7.1.201]
  ptsP (P3T75_07720): phosphoenolpyruvate--protein phosphotransferase [K08483; EC 2.7.3.9]
  P3T75_02670: PTS sugar transporter subunit IIA [K19506; EC 2.7.1.-]
  P3T75_07185: PTS fructose transporter subunit IIA [K19506; EC 2.7.1.-]
  P3T75_12510: PTS mannose transporter subunit IIA [K19506; EC 2.7.1.-]
  P3T75_02675: PTS sugar transporter subunit IIB [K19507; EC 2.7.1.-]
  P3T75_07180: PTS sugar transporter subunit IIB [K19507; EC 2.7.1.-]
  P3T75_12505: PTS sugar transporter subunit IIB [K19507; EC 2.7.1.-]
  P3T75_12500: PTS sugar transporter subunit IIC [K19508]
  P3T75_07170: PTS system mannose/fructose/sorbose family transporter subunit IID [K19509]
  P3T75_12495: PTS system mannose/fructose/sorbose family transporter subunit IID [K19509]
  P3T75_11165: PTS transporter subunit IIBC [K20108; EC 2.7.1.208]
  P3T75_02105: PTS sugar transporter subunit IIA [K20112; EC 2.7.1.204]
  P3T75_02095: PTS fructose transporter subunit IIB [K20113; EC 2.7.1.204]
  P3T75_02090: PTS transporter subunit IIC [K20114]

Name of this pathway: Phosphotransferase system (PTS) - Enterococcus montenegrensis
KEGG pathway ems02060
Class: Environmental Information Processing > Membrane transport
